Target: Gigyf1
Organism: Mus musculus (translated from human by orthology)
Identifier: Q99MR1
Protein name: GRB10-interacting GYF protein 1

Regulation collected from pathway and interaction resources:
1. Cnot9 (CCR4-NOT transcription complex subunit 9) activates Gigyf1 [SIGNOR; PMID 20878056]
2. Igf1r acts on Gigyf1 [PhosphoPoint, SPIKE; PMID 16713569]
3. Binding partners, no direction known: Atn1 [HPRD, SPIKE; PMID 16713569]; Ddx6 [HINT, HuRI, IntAct; PMID 33961781, 32296183]; Eif4e2 [HINT, HuRI, IntAct, Lit-BM-17; PMID 28698298, 33961781, 22751931]; Grb10 [HPRD, Lit-BM-17, SPIKE; PMID 12771153, 20878056, 16713569]; Snrpb [HuRI, IntAct; PMID 32296183, 38225382]; Stac3 [HINT, HuRI, IntAct; PMID 36950384, 32296183]